Organism: Fulmarus glacialis. Proteins placed by automatic annotation (unreviewed entries).

Other members. Genes: N327_07345 (A0A093J0H6)

Pathway: GMP biosynthesis (purine metabolism) in Fulmarus glacialis.
